L-leucine biosynthesis in Saccharomyces cerevisiae x Saccharomyces kudriavzevii VIN7

Class: Amino-acid biosynthesis. Proteins placed by automatic annotation (unreviewed entries).

Sub-pathway: L-leucine from 3-methyl-2-oxobutanoate
Step 2 of 4: 3-isopropylmalate dehydratase (EC 4.2.1.33). Genes: VIN7_1797 (H0GGD2), VIN7_7162 (H0GUX5)
  (2R,3S)-3-isopropylmalate = (2S)-2-isopropylmalate [RHEA:32287]
Step 3 of 4: 3-isopropylmalate dehydrogenase (EC 1.1.1.85). Genes: VIN7_0487 (H0GD20), VIN7_5834 (H0GRU1)
  (2R,3S)-3-isopropylmalate + NAD(+) = 4-methyl-2-oxopentanoate + CO2 + NADH [RHEA:32271]
